One subsystem of AGORA2 Bifidobacterium adolescentis ERR2230153, a genome-scale metabolic model of Bifidobacterium adolescentis ERR2230153, version 2.01: 7 reactions and 8 genes.

reaction | equation | compartment | EC | gene rule | PMID
thiazole phosphate synthesis | ATP + L-cysteine + 1-deoxy-D-xylulose 5-phosphate + L-tyrosine => 4-Hydroxy-benzyl alcohol + 4-Methyl-5-(2-phosphoethyl)-thiazole + L-alanine + AMP + Carbon dioxide + Water + proton + Diphosphate | cytosol | - | ERR2230153.contigs.RAST.CDS.516 and ERR2230153.contigs.RAST.CDS.518 and unknown genes and ERR2230153.contigs.RAST.CDS.519 and unknown gene | -
thiamine-phosphate diphosphorylase | 2-Methyl-4-amino-5-hydroxymethylpyrimidine diphosphate + 4-Methyl-5-(2-phosphoethyl)-thiazole + proton => Diphosphate + Thiamin monophosphate | cytosol | 2.5.1.3 | ERR2230153.contigs.RAST.CDS.766 | -
Thiamin Pyrophosphokinase (Ec 2.7.6.2) | ATP + Thiamin => AMP + proton + Thiamine diphosphate | cytosol | 2.7.6.2 | ERR2230153.contigs.RAST.CDS.855 | -
thiaminase | Water + Thiamin => 4-Amino-5-hydroxymethyl-2-methylpyrimidine + 4-Methyl-5-(2-hydroxyethyl)-thiazole + proton | cytosol | 3.5.99.2 | ERR2230153.contigs.RAST.CDS.1697 | -
hydroxymethylpyrimidine kinase (ATP) | 4-Amino-5-hydroxymethyl-2-methylpyrimidine + ATP => 4-Amino-2-methyl-5-phosphomethylpyrimidine + ADP + proton | cytosol | 2.7.1.49 | ERR2230153.contigs.RAST.CDS.765 | -
phosphomethylpyrimidine kinase | 4-Amino-2-methyl-5-phosphomethylpyrimidine + ATP => 2-Methyl-4-amino-5-hydroxymethylpyrimidine diphosphate + ADP | cytosol | 2.7.4.7 | ERR2230153.contigs.RAST.CDS.765 | -
hydroxyethylthiazole kinase | 4-Methyl-5-(2-hydroxyethyl)-thiazole + ATP => 4-Methyl-5-(2-phosphoethyl)-thiazole + ADP + proton | cytosol | 2.7.1.50 | ERR2230153.contigs.RAST.CDS.767 | -

Subsystem: Thiamine metabolism